Organism: Mycobacterium intermedium. Proteins placed by automatic annotation (unreviewed entries).

Sub-pathway: GMP from XMP (L-Gln route)
Step 1 of 1: GMP synthase (glutamine-hydrolyzing) (EC 6.3.5.2). Genes: guaA (BST27_21230, A0A1E3SLF5)
  XMP + L-glutamine + ATP + H2O = GMP + L-glutamate + AMP + diphosphate + 2 H(+) [RHEA:11680]

Pathway: GMP biosynthesis (purine metabolism) in Mycobacterium intermedium.
